acetaldehyde biosynthesis I

Organism: Zea mays CML333
Source: MaizeGDB_E2P2_CML333 E2P2 pathway table (computationally predicted pathway/genome database)

Reaction steps:
1. ethanol + NAD+ <=> acetaldehyde + NADH + H+ (EC 1.1.1.1; ALCOHOL-DEHYDROG-RXN)
   enzyme: alcohol dehydrogenase, encoded by Zm00026ab007010, Zm00026ab007020, Zm00026ab026520, Zm00026ab026530, Zm00026ab026540, Zm00026ab056770, Zm00026ab069950, Zm00026ab170030, Zm00026ab187070, Zm00026ab261610

Genes (10): Zm00026ab007010, Zm00026ab007020, Zm00026ab026520, Zm00026ab026530, Zm00026ab026540, Zm00026ab056770, Zm00026ab069950, Zm00026ab170030, Zm00026ab187070, Zm00026ab261610

Identifier: PWY-6333
Synonyms: anoxic acetaldehyde biosynthesis; flooding related acetaldehyde biosynthesis
Pathway class: Acetaldehyde Biosynthesis
Linked pathways: pyruvate -> glycolysis I (from glucose 6-phosphate)
Evidence in the reference record: experimental
References: PMID 12857811

Summary (from the reference record of this pathway):
Acetaldehyde is one of the products that are released by plants into the atmosphere. This compound is reactive and of immense interest to atmospheric chemists, who are not able to account for large amounts of biogenic acetaldehyde [PMID 19538397]. This pathway describes the biosynthesis of acetaldehyde under flooding conditions. Under these conditions acetaldehyde is primarily emmited from the roots. One source of acetaldehyde is ethanol, which is produced under anoxic conditions. The ethanol is reduced to acetaldehyde by alcohol dehydrogenase enzymes. Another source for acetaldehyde is pyruvate. The roots use glycosis as the main source of ATP under flooding, resulting in pyruvate formation. The pyruvate is decarboxylated by the pyruvate decarboxylase (PDC) to form acetaldehyde. Pyruvic decarboxylase (PDC) is essential for the survival of plants under anaerobic conditions [PMID 8806407]. Sequence comparison of cis-regulating signals of acetaldehyde dehydrogenase (adh) from different species such as Nicotiana tabacum, Pisum sativum and Zea mays showed that a short stretch of the promoter region may be involved in the anaerobic regulation of plant adh genes [PMID 3309331].
